A KEGG organism pathway
Organism: Aminobacter sp. MSH1 (Prokaryotes > Bacteria > Alphaproteobacteria > Aminobacter)
Projected from a reference pathway through KEGG orthologs, so not all of it need apply to this organism.

## Reaction sequence 1 (genes listed for only part of it)
(1) Uroporphyrinogen III => Precorrin 2. 2 S-Adenosyl-L-methionine + Uroporphyrinogen III <=> 2 S-Adenosyl-L-homocysteine + Precorrin 2 (R03194, EC 2.1.1.107). Catalysed by uroporphyrin-III C-methyltransferase / precorrin-2 dehydrogenase / sirohydrochlorin ferrochelatase: cysG (CO731_00236); uroporphyrin-III C-methyltransferase: cobA (CO731_02895).
(2) Precorrin 2 => Sirohydrochlorin. Precorrin 2 + NAD+ <=> Sirohydrochlorin + NADH + H+ (R03947, EC 1.3.1.76). Catalysed by uroporphyrin-III C-methyltransferase / precorrin-2 dehydrogenase / sirohydrochlorin ferrochelatase: cysG.
(3) Sirohydrochlorin => Cobalt-sirohydrochlorin. Reaction R05807. No gene is listed for this step.
(4) Cobalt-sirohydrochlorin => Cobalt-factor III. Cobalt-sirohydrochlorin + S-Adenosyl-L-methionine <=> Cobalt-factor III + S-Adenosyl-L-homocysteine (R05808, EC 2.1.1.151). Catalysed by precorrin-2/cobalt-factor-2 C20-methyltransferase: cobI (CO731_02902).
(5) Cobalt-factor III => Cobalt-precorrin 4. S-Adenosyl-L-methionine + Cobalt-factor III + Reduced acceptor <=> S-Adenosyl-L-homocysteine + Cobalt-precorrin 4 + Acceptor (R11580, EC 2.1.1.272). Catalysed by precorrin-3B C17-methyltransferase / cobalt-factor III methyltransferase: cobJ (CO731_02901).
(6) Cobalt-precorrin 4 => Cobalt-precorrin 5A. Cobalt-precorrin 4 + S-Adenosyl-L-methionine <=> Cobalt-precorrin 5A + S-Adenosyl-L-homocysteine (R05810, EC 2.1.1.271). Catalysed by precorrin-4/cobalt-precorrin-4 C11-methyltransferase: cobM (CO731_02897).
(7) Cobalt-precorrin 5A => Cobalt-precorrin 5B. Cobalt-precorrin 5A + H2O <=> Cobalt-precorrin 5B + Acetaldehyde (R07772, EC 3.7.1.12). Catalysed by cobalt-precorrin 5A hydrolase: CO731_02898.
(8) Cobalt-precorrin 5B => Cobalt-precorrin 6. Cobalt-precorrin 5B + S-Adenosyl-L-methionine <=> Cobalt-precorrin 6 + S-Adenosyl-L-homocysteine (R07773, EC 2.1.1.195). Catalysed by cobalt-precorrin-5B (C1)-methyltransferase: CO731_02896.
(9) Cobalt-precorrin 6 => Cobalt-dihydro-precorrin 6. Cobalt-precorrin 6 + NADH + H+ <=> Cobalt-dihydro-precorrin 6 + NAD+ (R05812, EC 1.3.1.106). Catalysed by precorrin-6A/cobalt-precorrin-6A reductase: cobK (CO731_02900).
(10) Cobalt-dihydro-precorrin 6 => Cobalt-precorrin 7. Cobalt-dihydro-precorrin 6 + S-Adenosyl-L-methionine <=> Cobalt-precorrin 7 + S-Adenosyl-L-homocysteine + CO2 (R07774, EC 2.1.1.196). Catalysed by precorrin-6B C5,15-methyltransferase / cobalt-precorrin-6B C5,C15-methyltransferase: cobL (CO731_02899).
(11) Cobalt-precorrin 7 => Cobalt-precorrin 8. Cobalt-precorrin 7 + S-Adenosyl-L-methionine <=> Cobalt-precorrin 8 + S-Adenosyl-L-homocysteine (R07775, EC 2.1.1.289). Catalysed by precorrin-6B C5,15-methyltransferase / cobalt-precorrin-6B C5,C15-methyltransferase: cobL.
(12) Cobalt-precorrin 8 <=> Cobyrinate (R05814, EC 5.4.99.60). Catalysed by precorrin-8X/cobalt-precorrin-8 methylmutase: cobH (CO731_02903).
(13) Cobyrinate => Cob(II)yrinate a,c diamide. Cobyrinate + 2 L-Glutamine + 2 ATP + 2 H2O <=> Cob(II)yrinate a,c diamide + 2 L-Glutamate + 2 ADP + 2 Orthophosphate (R05815, EC 6.3.5.11). Catalysed by cobyrinic acid a,c-diamide synthase: cobB (CO731_02894).

## Reaction sequence 2 (genes listed for only part of it)
(1) Uroporphyrinogen III => Precorrin 2. Reaction R03194 (cysG, cobA), as in step 1 of reaction sequence 1.
(2) Precorrin 2 => Precorrin 3A. S-Adenosyl-L-methionine + Precorrin 2 <=> S-Adenosyl-L-homocysteine + Precorrin 3A + H+ (R03948, EC 2.1.1.130). Catalysed by precorrin-2/cobalt-factor-2 C20-methyltransferase: cobI.
(3) Precorrin 3A => Precorrin 3B. Precorrin 3A + Oxygen + NADH + H+ <=> Precorrin 3B + NAD+ + H2O (R05217, EC 1.14.13.83). Catalysed by precorrin-3B synthase: sir_2 (CO731_02904).
(4) Precorrin 3B => Precorrin 4. S-Adenosyl-L-methionine + Precorrin 3B <=> S-Adenosyl-L-homocysteine + Precorrin 4 (R05180, EC 2.1.1.131). Catalysed by precorrin-3B C17-methyltransferase / cobalt-factor III methyltransferase: cobJ.
(5) Precorrin 4 => Precorrin 5. S-Adenosyl-L-methionine + Precorrin 4 <=> S-Adenosyl-L-homocysteine + Precorrin 5 (R05181, EC 2.1.1.133). Catalysed by precorrin-4/cobalt-precorrin-4 C11-methyltransferase: cobM.
(6) Precorrin 5 => Precorrin 6X. Reaction R05219. No gene is listed for this step.
(7) Precorrin 6X => Precorrin 6Y. Precorrin 6Y + NADP+ <=> Precorrin 6X + NADPH + H+ (R05150, EC 1.3.1.54). Catalysed by precorrin-6A/cobalt-precorrin-6A reductase: cobK.
(8) Precorrin 6Y => Precorrin 8X. 2 S-Adenosyl-L-methionine + Precorrin 6Y <=> 2 S-Adenosyl-L-homocysteine + Precorrin 8X + CO2 (R05149, EC 2.1.1.132). Catalysed by precorrin-6B C5,15-methyltransferase / cobalt-precorrin-6B C5,C15-methyltransferase: cobL.
(9) Precorrin 8X <=> Hydrogenobyrinate (R05177, EC 5.4.99.61). Catalysed by precorrin-8X/cobalt-precorrin-8 methylmutase: cobH.
(10) Hydrogenobyrinate => Hydrogenobyrinate a,c diamide. Hydrogenobyrinate + 2 L-Glutamine + 2 ATP + 2 H2O <=> Hydrogenobyrinate a,c diamide + 2 Orthophosphate + 2 L-Glutamate + 2 ADP (R05224, EC 6.3.5.9). Catalysed by cobyrinic acid a,c-diamide synthase: cobB.
(11) Hydrogenobyrinate a,c diamide => Cob(II)yrinate a,c diamide. Hydrogenobyrinate a,c diamide + Cobalt ion + ATP + H2O <=> Cob(II)yrinate a,c diamide + Orthophosphate + ADP + H+ (R05227, EC 6.6.1.2). Catalysed by cobaltochelatase CobN: cobN (CO731_02905); cobaltochelatase CobS: cobS_1 (CO731_01703); cobaltochelatase CobT: cobT (CO731_01704).

## Reaction sequence 3 (genes listed for only part of it)
(1) L-Glutamate => L-Glutamyl-tRNA(Glu). tRNA(Glu) + L-Glutamate + ATP <=> L-Glutamyl-tRNA(Glu) + Diphosphate + AMP (R05578, EC 6.1.1.17). Catalysed by glutamyl-tRNA synthetase: gltX1_2 (CO731_03278), gltX (CO731_03358).
(2) L-Glutamyl-tRNA(Glu) => (S)-4-Amino-5-oxopentanoate. Reaction R04109. No gene is listed for this step.
(3) (S)-4-Amino-5-oxopentanoate => 5-Aminolevulinate. 5-Aminolevulinate <=> (S)-4-Amino-5-oxopentanoate (R02272, EC 5.4.3.8). Catalysed by glutamate-1-semialdehyde 2,1-aminomutase: hemL2 (CO731_02047).
(4) 5-Aminolevulinate => Porphobilinogen. 2 5-Aminolevulinate <=> Porphobilinogen + 2 H2O (R00036, EC 4.2.1.24). Catalysed by porphobilinogen synthase: hemB (CO731_03976).
(5) Porphobilinogen => Hydroxymethylbilane. 4 Porphobilinogen + H2O <=> Hydroxymethylbilane + 4 Ammonia (R00084, EC 2.5.1.61). Catalysed by hydroxymethylbilane synthase: hemC (CO731_01137).
(6) Hydroxymethylbilane => Uroporphyrinogen III. Hydroxymethylbilane <=> Uroporphyrinogen III + H2O (R03165, EC 4.2.1.75). Catalysed by uroporphyrinogen-III synthase: CO731_01138.
(7) Uroporphyrinogen III => Coproporphyrinogen III. Uroporphyrinogen III <=> Coproporphyrinogen III + 4 CO2 (R03197, EC 4.1.1.37). Catalysed by uroporphyrinogen decarboxylase: hemE (CO731_00930).
(8) Coproporphyrinogen III => Protoporphyrinogen IX. Coproporphyrinogen III + Oxygen <=> Protoporphyrinogen IX + 2 CO2 + 2 H2O (R03220, EC 1.3.3.3). Catalysed by coproporphyrinogen III oxidase: hemF (CO731_02396). Alternatively: Coproporphyrinogen III + 2 S-Adenosyl-L-methionine <=> Protoporphyrinogen IX + 2 CO2 + 2 L-Methionine + 2 5'-Deoxyadenosine (R06895, EC 1.3.98.3). Catalysed by oxygen-independent coproporphyrinogen III oxidase: hemN_2 (CO731_00950), hemN_3 (CO731_02679).
(9) Protoporphyrinogen IX => Protoporphyrin. Reaction R03222 or R09489 or R12605. No gene is listed for this step.
(10) Protoporphyrin => Heme. Protoporphyrin + Fe2+ <=> Heme + 2 H+ (R00310, EC 4.98.1.1). Catalysed by protoporphyrin/coproporphyrin ferrochelatase: hemH (CO731_02150).

## Reaction sequence 4 (genes listed for only part of it)
(1) Cob(II)yrinate a,c diamide => Adenosyl cobyrinate a,c diamide. 2 ATP + 2 Cob(II)yrinate a,c diamide + [Reduced NADPH---hemoprotein reductase] <=> 2 Triphosphate + 2 Adenosyl cobyrinate a,c diamide + [Oxidized NADPH---hemoprotein reductase] (R12184, EC 2.5.1.17). Catalysed by cob(I)alamin adenosyltransferase: CO731_01750; cob(I)alamin adenosyltransferase: cobO (CO731_02946).
(2) Adenosyl cobyrinate a,c diamide => Adenosyl cobyrinate hexaamide. Adenosyl cobyrinate a,c diamide + 4 L-Glutamine + 4 ATP + 4 H2O <=> Adenosyl cobyrinate hexaamide + 4 L-Glutamate + 4 Orthophosphate + 4 ADP (R05225, EC 6.3.5.10). Catalysed by adenosylcobyric acid synthase: cobQ (CO731_03019).
(3) Adenosyl cobyrinate hexaamide => Adenosyl cobinamide. ATP + Adenosyl cobyrinate hexaamide + (R)-1-Aminopropan-2-ol <=> ADP + Orthophosphate + Adenosyl cobinamide (R07302, EC 6.3.1.10). Catalysed by cobalamin biosynthesis protein CobC: cobD (CO731_02948); adenosylcobinamide-phosphate synthase: CO731_02947.
(4) Adenosyl cobinamide => Adenosyl cobinamide phosphate. Adenosyl cobinamide + ATP <=> Adenosyl cobinamide phosphate + ADP (R05221, EC 2.7.1.156). Catalysed by adenosylcobinamide kinase / adenosylcobinamide-phosphate guanylyltransferase: cobP (CO731_02945). Alternatively: Adenosyl cobinamide + GTP <=> Adenosyl cobinamide phosphate + GDP (R06558, EC 2.7.1.156). Catalysed by adenosylcobinamide kinase / adenosylcobinamide-phosphate guanylyltransferase: cobP.
* Alternative to steps 3-4: Adenosyl cobyrinate hexaamide => Adenosyl cobinamide phosphate. Adenosyl cobyrinate hexaamide + D-1-Aminopropan-2-ol O-phosphate + ATP <=> Adenosyl cobinamide phosphate + ADP + Orthophosphate (R06529, EC 6.3.1.10). Catalysed by cobalamin biosynthesis protein CobC: cobD; adenosylcobinamide-phosphate synthase: CO731_02947.
(5) Adenosyl cobinamide phosphate => Adenosine-GDP-cobinamide. Adenosyl cobinamide phosphate + GTP <=> Adenosine-GDP-cobinamide + Diphosphate (R05222, EC 2.7.7.62). Catalysed by adenosylcobinamide kinase / adenosylcobinamide-phosphate guanylyltransferase: cobP.
(6) New starting compound: Dimethylbenzimidazole => N1-(5-Phospho-alpha-D-ribosyl)-5,6-dimethylbenzimidazole. Nicotinate D-ribonucleotide + Dimethylbenzimidazole <=> Nicotinate + N1-(5-Phospho-alpha-D-ribosyl)-5,6-dimethylbenzimidazole + H+ (R04148, EC 2.4.2.21). Catalysed by nicotinate-nucleotide--dimethylbenzimidazole phosphoribosyltransferase: cobU_1 (CO731_02892), cobU_2 (CO731_03232).
(7) N1-(5-Phospho-alpha-D-ribosyl)-5,6-dimethylbenzimidazole => alpha-Ribazole. Reaction R04594. No gene is listed for this step.
(8) Adenosine-GDP-cobinamide + alpha-Ribazole => Cobamide coenzyme. Cobamide coenzyme + GMP <=> Adenosine-GDP-cobinamide + alpha-Ribazole (R05223, EC 2.7.8.26). Catalysed by adenosylcobinamide-GDP ribazoletransferase: cobS_2 (CO731_02893).

## Further reactions
* Coproporphyrin III => Fe-coproporphyrin III. Fe-coproporphyrin III + 2 H+ <=> Coproporphyrin III + Fe2+ (R11329, EC 4.99.1.9). Catalysed by protoporphyrin/coproporphyrin ferrochelatase: hemH.
* Glycine => 5-Aminolevulinate. Succinyl-CoA + Glycine <=> 5-Aminolevulinate + CoA + CO2 (R00830, EC 2.3.1.37). Catalysed by 5-aminolevulinate synthase: hemA (CO731_05022).
* Sirohydrochlorin => Siroheme. Siroheme + 2 H+ <=> Fe2+ + Sirohydrochlorin (R02864, EC 4.99.1.4). Catalysed by uroporphyrin-III C-methyltransferase / precorrin-2 dehydrogenase / sirohydrochlorin ferrochelatase: cysG.
* Cob(II)yrinate a,c diamide => Cob(I)yrinate a,c diamide. 2 Cob(II)yrinate a,c diamide + Reduced FMN <=> 2 Cob(I)yrinate a,c diamide + FMN + 2 H+ (R05218, EC 1.16.8.-). Catalysed by cob(II)yrinic acid a,c-diamide reductase: rutF (CO731_03855).
* Cob(I)yrinate a,c diamide => Adenosyl cobyrinate a,c diamide. Cob(I)yrinate a,c diamide + ATP <=> Adenosyl cobyrinate a,c diamide + Triphosphate (R05220, EC 2.5.1.17). Catalysed by cob(I)alamin adenosyltransferase: CO731_01750; cob(I)alamin adenosyltransferase: cobO.
* Uroporphyrinogen I => Coproporphyrinogen I. Uroporphyrinogen I <=> Coproporphyrinogen I + 4 CO2 (R04972, EC 4.1.1.37). Catalysed by uroporphyrinogen decarboxylase: hemE.
* Fe2+ => Fe3+. Oxygen + 4 Fe2+ + 4 H+ <=> 4 Fe3+ + 2 H2O (R00078, EC 1.16.3.1). Catalysed by bacterioferritin: bfr (CO731_00490).
* Heme => Heme O. Heme + H2O + trans,trans-Farnesyl diphosphate <=> Heme O + Diphosphate (R07411, EC 2.5.1.141). Catalysed by heme o synthase: ctaB (CO731_04559).
* Heme O => Heme A. Heme O + H2O + 2 Acceptor <=> Heme A + 2 Reduced acceptor (R07412, EC 1.17.99.9). Catalysed by heme a synthase: ctaA (CO731_03938).
* Heme => Biliverdin-IX-delta + Fe2+. Heme + 3 Reduced acceptor + 3 Oxygen <=> Biliverdin-IX-delta + CO + Fe2+ + 3 Acceptor + 3 H2O (R11816, EC 1.14.99.58). Catalysed by heme oxygenase (biliverdin-IX-beta and delta-forming): CO731_02329.
* Heme => Biliverdin-IX-beta + Fe2+. Heme + 3 Reduced acceptor + 3 Oxygen <=> Biliverdin-IX-beta + CO + Fe2+ + 3 Acceptor + 3 H2O (R11817, EC 1.14.99.58). Catalysed by heme oxygenase (biliverdin-IX-beta and delta-forming): CO731_02329.
* Cob(I)alamin => Cobamide coenzyme. ATP + Cob(I)alamin <=> Triphosphate + Cobamide coenzyme (R01492, EC 2.5.1.17). Catalysed by cob(I)alamin adenosyltransferase: CO731_01750; cob(I)alamin adenosyltransferase: cobO.
* Cobinamide => Adenosyl cobinamide. ATP + Cobinamide <=> Triphosphate + Adenosyl cobinamide (R07268, EC 2.5.1.17). Catalysed by cob(I)alamin adenosyltransferase: CO731_01750; cob(I)alamin adenosyltransferase: cobO.

This pathway is Porphyrin metabolism - Aminobacter sp. MSH1.
KEGG pathway amih00860
Class: Metabolism > Metabolism of cofactors and vitamins

Porphyrins are a group of chemical compounds with the backbone ring structure consisting of four linked pyrrole units. Metal complexes of porphyrins, as well as those of corrinoids with the one-carbon shorter ring structure, play important biological roles. They include iron-containing heme, magnesium-containing chlorophyll, nickel-containing coenzyme F430 and cobalt-containing cobamide (such as vitamin B12 coenzyme) as shown in this map.
